GMP biosynthesis in Roseivivax halotolerans

Class: Purine metabolism. Proteins placed by automatic annotation (unreviewed entries).

Sub-pathway: GMP from XMP (L-Gln route)
Step 1 of 1: GMP synthase (glutamine-hydrolyzing) (EC 6.3.5.2). Genes: guaA (SAMN05421853_10981, A0A1I5ZEA1)
  XMP + L-glutamine + ATP + H2O = GMP + L-glutamate + AMP + diphosphate + 2 H(+) [RHEA:11680]
